L-homocysteine biosynthesis in Croceibacterium mercuriale

Class: Amino-acid biosynthesis. Proteins placed by automatic annotation (unreviewed entries).

Sub-pathway: L-homocysteine from S-adenosyl-L-homocysteine
Step 1 of 1: adenosylhomocysteinase (EC 3.13.2.1). Genes: ahcY (PK98_04345, A0A0B2C0Z6)
  S-adenosyl-L-homocysteine + H2O = L-homocysteine + adenosine [RHEA:21708]
